EMBL GEMs Skermanella stibiiresistens SB22: Glyoxylate Metabolism
Organism: Skermanella stibiiresistens SB22
3 reactions and 4 genes.
The model file names no subsystems; reactions are grouped by the subsystem or pathway that their identifiers have in BiGG, VMH, KEGG or MetaCyc, so a group may be only a fragment of its pathway.

1. Glyoxalate carboligase (GLXCL), EC 4.1.1.47
   2 Glyoxylate + H+ → 2-Hydroxy-3-oxopropanoate + CO2  (cytosol)
   Genes: WP_037455378.1

2. Glycolate dehydrogenase (NAD) (GLYCLTDx), EC 1.1.1.79
   Glyoxylate + H+ + NADH → Glycolate + NAD+  (cytosol)
   Genes: WP_037451295.1 or WP_037452955.1 or WP_037455052.1

3. Glycolate dehydrogenase (NADP) (GLYCLTDy), EC 1.1.1.79
   Glyoxylate + H+ + NADPH → Glycolate + NADP+  (cytosol)
   Genes: WP_037451295.1 or WP_037452955.1 or WP_037455052.1

Genes: WP_037455378.1, WP_037451295.1, WP_037452955.1, WP_037455052.1